Protoheme biosynthesis in Hymenobacter sedentarius

Class: Porphyrin-containing compound metabolism. Proteins placed by automatic annotation (unreviewed entries).

Sub-pathway: protoheme from protoporphyrin-IX
Step 1 of 1: protoporphyrin ferrochelatase (EC 4.98.1.1); coproporphyrin ferrochelatase (EC 4.99.1.9). Genes: hemH (AUC43_02205, A0A0U4CUS3)
  heme b + 2 H(+) = protoporphyrin IX + Fe(2+) [RHEA:22584]
  Fe-coproporphyrin III + 2 H(+) = coproporphyrin III + Fe(2+) [RHEA:49572]

Not placed at a step:
Member: coproporphyrinogen III oxidase (coproporphyrin-forming) (EC 1.3.3.15). Genes: AUC43_11460 (A0A0U3SYM8)
  coproporphyrinogen III + 3 O2 = coproporphyrin III + 3 H2O2 [RHEA:43436]
